Photosynthesis > photophosphorylation > photosystem I > PS-I complex > component PsaK
Beta vulgaris subsp. vulgaris, MapMan bin assignment (MapMan store resource 534)

Identifier: 1.1.4.2.11
Parent bin: Photosynthesis > photophosphorylation > photosystem I > PS-I complex

Genes assigned to this bin (1):
- bv7_176760_ahon
